# Solute transport > carrier-mediated transport > BART superfamily

Organism: Galdieria sulphuraria
Source: MapMan bin assignment (Mercator4 X4, Ensembl Plants 39)

Solute transport > carrier-mediated transport > BART superfamily > BASS family (3):
- Gasu_16970 (bile acid:Na+ symporter, BASS family)
- Gasu_41560 (bile acid:Na+ symporter, BASS family)
- Gasu_41770 (bile acid:Na+ symporter, BASS family)

Solute transport > carrier-mediated transport > BART superfamily > AEC family (1):
- Gasu_31890 (auxin efflux carrier)

Identifier: 24.2.5
Parent bin: Solute transport > carrier-mediated transport
Child terms with annotated genes: Solute transport > carrier-mediated transport > BART superfamily > BASS family (3); Solute transport > carrier-mediated transport > BART superfamily > AEC family (1)
